# beta-Alanine metabolism - Mixta gaviniae
KEGG pathway pgz00410
Organism: Mixta gaviniae (Prokaryotes > Bacteria > Enterobacteria > Mixta)
The steps and any description are KEGG's general ones. This genome's genes are matched to them by orthology.
Class: Metabolism > Metabolism of other amino acids

Reactions:
* Propenoyl-CoA <=> 3-Hydroxypropionyl-CoA. 3-Hydroxypropionyl-CoA <=> Propenoyl-CoA + H2O (R03045, EC 4.2.1.17). Catalysed by 3-hydroxyacyl-CoA dehydrogenase / enoyl-CoA hydratase / 3-hydroxybutyryl-CoA epimerase: fadJ (C2E15_14730); 3-hydroxyacyl-CoA dehydrogenase / enoyl-CoA hydratase / 3-hydroxybutyryl-CoA epimerase / enoyl-CoA isomerase: C2E15_20065.
* 3-Oxopropanoate => Acetyl-CoA. 3-Oxopropanoate + CoA + NAD+ <=> Acetyl-CoA + CO2 + NADH + H+ (R00705, EC 1.2.1.18, 1.2.1.27). Catalysed by malonate-semialdehyde dehydrogenase (acetylating) / methylmalonate-semialdehyde dehydrogenase: mmsA (C2E15_01445).
* 3-Oxopropanoate => Acetyl-CoA. 3-Oxopropanoate + CoA + NADP+ <=> Acetyl-CoA + CO2 + NADPH + H+ (R00706, EC 1.2.1.18). Catalysed by malonate-semialdehyde dehydrogenase (acetylating) / methylmalonate-semialdehyde dehydrogenase: mmsA.
* beta-Alanine <=> 3-Oxopropanoate. beta-Alanine + 2-Oxoglutarate <=> 3-Oxopropanoate + L-Glutamate (R00908, EC 2.6.1.19). Catalysed by 4-aminobutyrate aminotransferase / (S)-3-amino-2-methylpropionate transaminase / 5-aminovalerate transaminase: gabT (C2E15_13335).
* beta-Alanine => Pantothenate. ATP + (R)-Pantoate + beta-Alanine <=> AMP + Diphosphate + Pantothenate (R02473, EC 6.3.2.1). Catalysed by pantoate--beta-alanine ligase: C2E15_04595.
* L-Aspartate => beta-Alanine. L-Aspartate <=> beta-Alanine + CO2 (R00489, EC 4.1.1.11). Catalysed by aspartate 1-decarboxylase: panD (C2E15_04590).
* Spermidine => 1,3-Diaminopropane + 4-Aminobutyraldehyde. Spermidine + Oxygen + H2O <=> 1,3-Diaminopropane + 4-Aminobutyraldehyde + Hydrogen peroxide (R01914, EC 1.5.99.6). Catalysed by spermidine dehydrogenase: C2E15_08835.
